Hyaluronan biosynthesis in Calidris pygmaea

Class: Glycan biosynthesis. Proteins placed by automatic annotation (unreviewed entries).

Member: hyaluronan synthase (EC 2.4.1.212). Genes: ENSCPGG00000008782.1 (A0A8C3JS26)
  N-acetyl-beta-D-glucosaminyl-(1->4)-[hyaluronan](n) + UDP-alpha-D-glucuronate = [hyaluronan](n+1) + UDP + H(+) [RHEA:12528]
  [hyaluronan](n) + UDP-N-acetyl-alpha-D-glucosamine = N-acetyl-beta-D-glucosaminyl-(1->4)-[hyaluronan](n) + UDP + H(+) [RHEA:20465]
